# ECM-receptor interaction - Loxodonta africana (African savanna elephant)
KEGG pathway lav04512
Organism: Loxodonta africana (African savanna elephant) (Eukaryotes > Animals > Mammals > Proboscidea)
Derived from the reference map by orthology, which does not show that the pathway is active here.
Class: Environmental Information Processing > Signaling molecules and interaction

[Interactions and regulation (reference wiring, genes placed by orthology)]
  COL1A2 group (COL1A2, COL1A1, COL2A1, COL4A3, COL4A4, COL4A5, COL4A6, COL4A1, COL4A2, COL6A3, COL6A2, COL6A1, COL6A5, COL6A6, COL9A1, COL9A2, COL9A3, 100664786 [COL6A]) activates the complex of ITGB1 + ITGA1.
  LAMC1 group (LAMC1, LAMB1, LAMA1, LAMA2, LAMA5, LAMA3, LAMA4, LAMB2, LAMB3, LAMB4, LAMC2, LAMC3, 111749628 [LAMA3_5]) activates the complex of ITGB1 + ITGA1.
  COL1A2 group activates the complex of ITGA2 + ITGB1.
  LAMC1 group activates the complex of ITGA2 + ITGB1.
  FN1 activates the complex of ITGA8 + ITGB1.
  VTN activates the complex of ITGA8 + ITGB1.
  TNC group (TNC, TNR, TNXB, TNN) activates the complex of ITGA8 + ITGB1.
  The complex of NPNT + FREM2/FREM1 + FRAS1 activates the complex of ITGA8 + ITGB1.
  VTN activates the complex of ITGAV + ITGB3.
  FN1 activates the complex of ITGAV + ITGB3.
  VWF activates the complex of ITGAV + ITGB3.
  SPP1 activates the complex of ITGAV + ITGB3.
  IBSP activates the complex of ITGAV + ITGB3.
  DMP1 activates the complex of ITGAV + ITGB3.
  MEPE activates the complex of ITGAV + ITGB3.
  COL1A2 group activates CD44.
  CD44 is linked to Hyaluronic acid via Hyaluronic acid.
  FN1 activates CD44.
  LAMC1 group activates CD44.
  COL1A2 group activates SDC1/SDC4.
  FN1 activates SDC1/SDC4.
  CHAD activates the complex of ITGA2 + ITGB1.
  LAMC1 group activates the complex of ITGA3 + ITGB1.
  RELN activates the complex of ITGA3 + ITGB1.
  THBS1 group (THBS1, THBS3, COMP, THBS4, THBS2) activates the complex of ITGA3 + ITGB1.
  COL1A2 group activates the complex of ITGA3 + ITGB1.
  TNC group activates the complex of ITGA9 + ITGB1.
  SPP1 activates the complex of ITGA9 + ITGB1.
  COL1A2 group activates the complex of ITGA9 + ITGB1.
  LAMC1 group activates the complex of ITGA9 + ITGB1.
  TNC group activates the complex of ITGAV + ITGB3.
  THBS1 group activates the complex of ITGAV + ITGB3.
  VTN activates the complex of ITGA2B + ITGB3.
  FN1 activates the complex of ITGA2B + ITGB3.
  VWF activates the complex of ITGA2B + ITGB3.
  THBS1 group activates the complex of ITGA2B + ITGB3.
  THBS1 group activates SDC1/SDC4.
  TNC group activates SDC1/SDC4.
  LAMC1 group activates SV2B/SV2A/SV2C.
  FN1 activates the complex of ITGA3 + ITGB1.
  FN1 activates the complex of ITGA4 + ITGB1.
  SPP1 activates the complex of ITGA4 + ITGB1.
  COL1A2 group activates the complex of ITGA10 + ITGB1.
  COL1A2 group activates the complex of ITGA11 + ITGB1.
  FN1 activates the complex of ITGAV + ITGB1.
  VTN activates the complex of ITGAV + ITGB5.
  IBSP activates the complex of ITGAV + ITGB5.
  SPP1 activates the complex of ITGAV + ITGB5.
  FN1 activates the complex of ITGB6 + ITGAV.
  THBS1 group activates CD36.
  VWF activates the complex of GP9 + GP1BB + GP1BA + GP5.
  COL1A2 group activates GP6.
  FN1 activates the complex of ITGA5 + ITGB1.
  LAMC1 group activates the complex of ITGA6 + ITGB1.
  SPP1 activates the complex of ITGAV + ITGB1.
  VTN activates the complex of ITGAV + ITGB1.
  DSPP activates the complex of ITGAV + ITGB1.
  TNC group activates the complex of ITGB6 + ITGAV.
  COL1A2 group activates the complex of ITGB8 + ITGAV.
  FN1 activates the complex of ITGB8 + ITGAV.
  LAMC1 group activates the complex of ITGB8 + ITGAV.
  DSPP activates the complex of ITGB6 + ITGAV.
  LAMC1 group activates DAG1.
  AGRN activates DAG1.
  HSPG2 activates DAG1.
  THBS1 group activates CD47.
  LAMC1 group activates the complex of ITGA7 + ITGB1.
  FN1 activates the complex of ITGA4 + ITGB7.
  VTN activates the complex of ITGB8 + ITGAV.
  LAMC1 group activates the complex of ITGB4 + ITGA6.
  HMMR is linked to Hyaluronic acid via Hyaluronic acid.

[Genes]
  VWF (100671560): von Willebrand factor [K03900]
  THBS3 (100657841): thrombospondin-3 isoform X2 [K04659]
  COMP (100667600): cartilage oligomeric matrix protein [K04659]
  THBS4 (100673862): thrombospondin-4 [K04659]
  THBS2 (100677407): thrombospondin-2 [K04659]
  LAMC1 (100671561): laminin subunit gamma-1 [K05635]
  LAMB1 (100675837): laminin subunit beta-1 isoform X1 [K05636]
  LAMA1 (100672596): laminin subunit alpha-1 [K05637]
  LAMA2 (100677404): laminin subunit alpha-2 [K05637]
  FN1 (100667853): fibronectin isoform X8 [K05717]
  ITGB1 (100664978): integrin beta-1 isoform X1 [K05719]
  COL1A2 (100668620): collagen alpha-2(I) chain [K06236]
  COL1A1 (100671297): LOW QUALITY PROTEIN: collagen alpha-1(I) chain [K06236]
  COL4A3 (100664111): collagen alpha-3(IV) chain [K06237]
  COL4A4 (100664398): collagen alpha-4(IV) chain [K06237]
  COL4A5 (100667607): collagen alpha-5(IV) chain [K06237]
  COL4A6 (100667893): collagen alpha-6(IV) chain [K06237]
  COL4A1 (100677472): collagen alpha-1(IV) chain [K06237]
  COL4A2 (100677754): LOW QUALITY PROTEIN: collagen alpha-2(IV) chain [K06237]
  COL6A3 (100655197): collagen alpha-3(VI) chain isoform X1 [K06238]
  COL6A2 (100662988): collagen alpha-2(VI) chain [K06238]
  COL6A1 (100663273): collagen alpha-1(VI) chain [K06238]
  100664786: LOW QUALITY PROTEIN: collagen alpha-4(VI) chain-like [K06238]
  COL6A5 (100665075): LOW QUALITY PROTEIN: collagen alpha-5(VI) chain [K06238]
  COL6A6 (100665360): collagen alpha-6(VI) chain [K06238]
  LAMA5 (100676944): LOW QUALITY PROTEIN: laminin subunit alpha-5 [K06240]
  LAMA3 (104845537): laminin subunit alpha-3 [K06240]
  111749628: laminin subunit alpha-3-like [K06240]
  LAMA4 (100662531): LOW QUALITY PROTEIN: laminin subunit alpha-4 [K06241]
  LAMB2 (100655070): laminin subunit beta-2 [K06243]
  LAMB3 (100666736): LOW QUALITY PROTEIN: laminin subunit beta-3 [K06244]
  LAMB4 (100658659): LOW QUALITY PROTEIN: laminin subunit beta-4 [K06245]
  LAMC2 (100661346): laminin subunit gamma-2 [K06246]
  LAMC3 (100670126): LOW QUALITY PROTEIN: laminin subunit gamma-3 [K06247]
  CHAD (100669678): chondroadherin [K06248]
  RELN (100655250): LOW QUALITY PROTEIN: reelin [K06249; EC 3.4.21.-]
  SPP1 (100670250): osteopontin [K06250]
  VTN (100653772): LOW QUALITY PROTEIN: vitronectin [K06251]
  TNC (100655345): tenascin isoform X1 [K06252]
  TNR (100656584): tenascin-R isoform X1 [K06252]
  TNXB (100657780): LOW QUALITY PROTEIN: tenascin-X [K06252]
  TNN (100667593): tenascin-N [K06252]
  IBSP (100675022): bone sialoprotein 2 [K06253]
  AGRN (100661357): agrin [K06254]
  HSPG2 (100668646): LOW QUALITY PROTEIN: basement membrane-specific heparan sulfate proteoglycan core protein [K06255]
  CD44 (100672910): CD44 antigen isoform X13 [K06256]
  SDC1 (100664829): syndecan-1 [K06257]
  SV2B (100653573): synaptic vesicle glycoprotein 2B isoform X1 [K06258]
  SV2A (100655917): synaptic vesicle glycoprotein 2A [K06258]
  SV2C (100663121): synaptic vesicle glycoprotein 2C [K06258]
  CD36 (100666060): platelet glycoprotein 4 [K06259]
  GP5 (100669200): platelet glycoprotein V [K06260]
  GP1BA (100657464): platelet glycoprotein Ib alpha chain [K06261]
  GP1BB (100671215): LOW QUALITY PROTEIN: platelet glycoprotein Ib beta chain [K06262]
  GP9 (100673575): platelet glycoprotein IX [K06263]
  GP6 (104845572): platelet glycoprotein VI [K06264]
  DAG1 (100675937): dystroglycan [K06265]
  CD47 (100671032): leukocyte surface antigen CD47 [K06266]
  HMMR (100654275): hyaluronan mediated motility receptor isoform X3 [K06267]
  ITGA2B (100654429): LOW QUALITY PROTEIN: integrin alpha-IIb [K06476]
  ITGA1 (100674420): integrin alpha-1 [K06480]
  ITGA2 (100674705): integrin alpha-2 [K06481]
  ITGA3 (100671578): LOW QUALITY PROTEIN: integrin alpha-3 [K06482]
  ITGA4 (100674409): integrin alpha-4 [K06483]
  ITGA5 (100676951): integrin alpha-5 [K06484]
  ITGA6 (100661035): integrin alpha-6 isoform X1 [K06485]
  ITGAV (100671252): integrin alpha-V isoform X1 [K06487]
  ITGB3 (100660405): integrin beta-3 isoform X1 [K06493]
  ITGB4 (100671877): LOW QUALITY PROTEIN: integrin beta-4 [K06525]
  ITGA7 (100665471): LOW QUALITY PROTEIN: integrin alpha-7 [K06583]
  ITGA8 (100674808): integrin alpha-8 [K06584]
  ITGA9 (100660884): LOW QUALITY PROTEIN: integrin alpha-9 [K06585]
  ITGA10 (100667832): LOW QUALITY PROTEIN: integrin alpha-10 [K06586]
  ITGA11 (100670461): integrin alpha-11 isoform X1 [K06587]
  ITGB5 (100676335): integrin beta-5 [K06588]
  ITGB6 (100664907): integrin beta-6 isoform X1 [K06589]
  ITGB7 (100661118): integrin beta-7 isoform X1 [K06590]
  ITGB8 (100661984): integrin beta-8 isoform X1 [K06591]
  NPNT (100655261): nephronectin [K06824]
  COL9A1 (100668022): collagen alpha-1(IX) chain isoform X1 [K08131]
  COL9A2 (100671962): collagen alpha-2(IX) chain [K08131]
  COL9A3 (100675250): LOW QUALITY PROTEIN: collagen alpha-3(IX) chain [K08131]
  SDC4 (100660575): syndecan 4 [K16338]
  THBS1 (100667431): thrombospondin-1 [K16857]
  COL2A1 (100675826): LOW QUALITY PROTEIN: collagen alpha-1(II) chain [K19719]
  DMP1 (100670815): dentin matrix acidic phosphoprotein 1 [K23328]
  FRAS1 (100657259): extracelluar matrix protein FRAS1 [K23379]
  FREM2 (100657447): FRAS1-related extracelluar matrix protein 1/2 [K23380]
  FREM1 (100669647): FRAS1-related extracelluar matrix protein 1/2 [K23380]
  DSPP (100675303): dentin sialophosphoprotein [K23573]
  MEPE (100670534): matrix extracellular phosphoglycoprotein [K26442]
